Pathway: Ribosome - Bipolaris oryzae
KEGG pathway bor03010
Organism: Bipolaris oryzae (Eukaryotes > Fungi > Ascomycetes > Dothideomycetes)
Genes are placed on KEGG's reference pathway by orthology. The organism may not use every step.
Class: Genetic Information Processing > Translation

## Genes
* COCMIDRAFT_99249: hypothetical protein [K02998]
* COCMIDRAFT_35376: hypothetical protein [K02981]
* COCMIDRAFT_84844: hypothetical protein [K02985]
* COCMIDRAFT_90741: hypothetical protein [K02984]
* COCMIDRAFT_34488: hypothetical protein [K02987]
* COCMIDRAFT_5166: hypothetical protein [K02989]
* COCMIDRAFT_103365: hypothetical protein [K02991]
* COCMIDRAFT_40961: hypothetical protein [K02993]
* COCMIDRAFT_28285: hypothetical protein [K02995]
* COCMIDRAFT_93683: hypothetical protein [K02997]
* COCMIDRAFT_4335: hypothetical protein [K02947]
* COCMIDRAFT_2527: hypothetical protein [K02949]
* COCMIDRAFT_24490: hypothetical protein [K02953]
* COCMIDRAFT_32344: hypothetical protein [K02955]
* COCMIDRAFT_418: hypothetical protein [K02958]
* COCMIDRAFT_94920: hypothetical protein [K02957]
* COCMIDRAFT_35302: hypothetical protein [K02960]
* COCMIDRAFT_107456: hypothetical protein [K02962]
* COCMIDRAFT_36772: hypothetical protein [K02964]
* COCMIDRAFT_37111: hypothetical protein [K02966]
* COCMIDRAFT_104762: hypothetical protein [K02969]
* COCMIDRAFT_82212: hypothetical protein [K02971]
* COCMIDRAFT_96372: hypothetical protein [K02971]
* COCMIDRAFT_27834: hypothetical protein [K02973]
* COCMIDRAFT_30168: hypothetical protein [K02974]
* COCMIDRAFT_48954: hypothetical protein [K02975]
* COCMIDRAFT_93083: hypothetical protein [K02976]
* COCMIDRAFT_40237: hypothetical protein [K02978]
* COCMIDRAFT_88724: hypothetical protein [K02977]
* COCMIDRAFT_33356: hypothetical protein [K02979]
* COCMIDRAFT_1391: hypothetical protein [K02980]
* COCMIDRAFT_7668: hypothetical protein [K02980]
* COCMIDRAFT_103343: hypothetical protein [K02983]
* COCMIDRAFT_2059: hypothetical protein [K14753]
* COCMIDRAFT_87477: hypothetical protein [K02967]
* COCMIDRAFT_104280: hypothetical protein [K02986]
* COCMIDRAFT_92840: hypothetical protein [K02988]
* COCMIDRAFT_32766: hypothetical protein [K02990]
* COCMIDRAFT_6185: hypothetical protein [K02992]
* COCMIDRAFT_24084: hypothetical protein [K02994]
* COCMIDRAFT_9212: hypothetical protein [K02996]
* COCMIDRAFT_33571: hypothetical protein [K02946]
* COCMIDRAFT_35927: hypothetical protein [K02948]
* COCMIDRAFT_31935: hypothetical protein [K02950]
* COCMIDRAFT_36544: hypothetical protein [K02952]
* COCMIDRAFT_40523: hypothetical protein [K02954]
* COCMIDRAFT_2798: hypothetical protein [K02959]
* COCMIDRAFT_7890: hypothetical protein [K02961]
* COCMIDRAFT_31533: hypothetical protein [K02963]
* COCMIDRAFT_4498: hypothetical protein [K02965]
* COCMIDRAFT_26830: hypothetical protein [K17402]
* COCMIDRAFT_6159: hypothetical protein [K17408]
* COCMIDRAFT_8749: hypothetical protein [K17411]
* COCMIDRAFT_99992: hypothetical protein [K17413]
* COCMIDRAFT_6773: hypothetical protein [K27290]
* COCMIDRAFT_2501: hypothetical protein [K17415]
* COCMIDRAFT_22435: hypothetical protein [K17417]
* COCMIDRAFT_108467: hypothetical protein [K02925]
* COCMIDRAFT_84732: hypothetical protein [K02930]
* COCMIDRAFT_36698: hypothetical protein [K02932]
* COCMIDRAFT_81401: hypothetical protein [K02934]
* COCMIDRAFT_99820: hypothetical protein [K02934]
* COCMIDRAFT_22134: hypothetical protein [K02937]
* COCMIDRAFT_26715: hypothetical protein [K02937]
* COCMIDRAFT_94457: hypothetical protein [K02936]
* COCMIDRAFT_4310: hypothetical protein [K02938]
* COCMIDRAFT_692: hypothetical protein [K02940]
* COCMIDRAFT_31466: hypothetical protein [K02866]
* COCMIDRAFT_89917: hypothetical protein [K02865]
* COCMIDRAFT_5484: hypothetical protein [K02868]
* COCMIDRAFT_90239: hypothetical protein [K02873]
* COCMIDRAFT_84662: hypothetical protein [K02872]
* COCMIDRAFT_99739: hypothetical protein [K02877]
* COCMIDRAFT_41515: hypothetical protein [K02880]
* COCMIDRAFT_102736: hypothetical protein [K02883]
* COCMIDRAFT_94025: hypothetical protein [K02882]
* COCMIDRAFT_4773: hypothetical protein [K02889]
* COCMIDRAFT_32683: hypothetical protein [K02891]
* COCMIDRAFT_37084: hypothetical protein [K02894]
* COCMIDRAFT_90751: hypothetical protein [K02893]
* COCMIDRAFT_36914: hypothetical protein [K02896]
* COCMIDRAFT_39331: hypothetical protein [K02896]
* COCMIDRAFT_92753: hypothetical protein [K02898]
* COCMIDRAFT_39380: hypothetical protein [K02901]
* COCMIDRAFT_83632: hypothetical protein [K02900]
* COCMIDRAFT_39351: hypothetical protein [K02903]
* COCMIDRAFT_87475: hypothetical protein [K02905]
* COCMIDRAFT_79685: hypothetical protein [K02908]
* COCMIDRAFT_91735: hypothetical protein [K02910]
* COCMIDRAFT_26405: hypothetical protein [K02915]
* COCMIDRAFT_31019: hypothetical protein [K02918]
* COCMIDRAFT_9656: hypothetical protein [K02917]
* COCMIDRAFT_106853: hypothetical protein [K02920]
* COCMIDRAFT_34447: hypothetical protein [K02922]
* COCMIDRAFT_8206: hypothetical protein [K02921]
* COCMIDRAFT_8409: hypothetical protein [K02923]
* COCMIDRAFT_3805: hypothetical protein [K02924]
* COCMIDRAFT_76755: hypothetical protein [K02927]
* COCMIDRAFT_33843: hypothetical protein [K02941]
* COCMIDRAFT_100113: hypothetical protein [K02942]
* COCMIDRAFT_80697: hypothetical protein [K02943]
* COCMIDRAFT_36126: hypothetical protein [K02863]
* COCMIDRAFT_102221: hypothetical protein [K02886]
* COCMIDRAFT_106392: hypothetical protein [K02906]
* COCMIDRAFT_31626: hypothetical protein [K02926]
* COCMIDRAFT_109018: hypothetical protein [K02931]
* COCMIDRAFT_2008: hypothetical protein [K02933]
* COCMIDRAFT_32493: hypothetical protein [K02864]
* COCMIDRAFT_31557: hypothetical protein [K02867]
* COCMIDRAFT_88658: hypothetical protein [K02935]
* COCMIDRAFT_22224: hypothetical protein [K02871]
* COCMIDRAFT_80168: hypothetical protein [K02876]
* COCMIDRAFT_38299: hypothetical protein [K02879]
* COCMIDRAFT_103491: hypothetical protein [K02884]
* COCMIDRAFT_80611: hypothetical protein [K02888]
* COCMIDRAFT_106228: hypothetical protein [K02892]
* COCMIDRAFT_38363: hypothetical protein [K02895]
* COCMIDRAFT_107207: hypothetical protein [K02899]
* COCMIDRAFT_82025: hypothetical protein [K02902]
* COCMIDRAFT_87876: hypothetical protein [K02907]
* COCMIDRAFT_91557: hypothetical protein [K02911]
* COCMIDRAFT_38041: hypothetical protein [K02913]
* COCMIDRAFT_97949: hypothetical protein [K02914]
* COCMIDRAFT_55928: hypothetical protein [K02919]
* COCMIDRAFT_90292: hypothetical protein [K17421]
* COCMIDRAFT_108287: hypothetical protein [K17422]
* COCMIDRAFT_26988: hypothetical protein [K17424]
* COCMIDRAFT_39898: hypothetical protein [K17427]
* COCMIDRAFT_10188: hypothetical protein [K17428]
* COCMIDRAFT_35986: hypothetical protein [K17430]
* COCMIDRAFT_33850: hypothetical protein [K17434]
* COCMIDRAFT_86440: hypothetical protein [K17435]
* COCMIDRAFT_93018: hypothetical protein [K15033; EC 3.1.1.29]
* COCMIDRAFT_30530: hypothetical protein [K17437]
* COCMIDRAFT_27142: hypothetical protein [K17438]
* COCMIDRAFT_80144: hypothetical protein [K17439]
* COCMIDRAFT_87971: hypothetical protein [K17440]
